One subsystem of EMBL GEMs Sporanaerobacter acetigenes DSM 13106, a genome-scale metabolic model of Sporanaerobacter acetigenes DSM 13106: 3 reactions and 3 genes.
The model file names no subsystems; reactions are grouped by the subsystem or pathway that their identifiers have in BiGG, VMH, KEGG or MetaCyc, so a group may be only a fragment of its pathway.

1. Acyl Carrier Protein Synthase, EC 3.6.1.-
   CoA + H2O -> 2 H+ + Pantetheine 4'-phosphate + Adenosine 3',5'-bisphosphate  (cytosol)
   Genes: WP_072744636.1

2. 2C-methyl-D-erythritol 2,4 cyclodiphosphate dehydratase
   2-C-methyl-D-erythritol 2,4-cyclodiphosphate + H+ + Ferredoxin (reduced form 4:2) -> 1-hydroxy-2-methyl-2-(E)-butenyl 4-diphosphate + H2O + Ferredoxin (oxidized form 4:2)  (cytosol)
   Genes: WP_072744359.1

3. Phosphopantothenate-cysteine ligase, EC 6.3.2.5
   D-4'-Phosphopantothenate + CTP + L-Cysteine -> N-((R)-4-Phosphopantothenoyl)-L-cysteine + CDP + H+ + Phosphate  (cytosol)
   Genes: WP_072744525.1

Genes: WP_072744636.1, WP_072744359.1, WP_072744525.1

Subsystem: Vitamins and Cofactor Biosynthesis